# Thhalv10014546m.g targets

Organism: Eutrema salsugineum
Source: PlantRegMap
Method: promoter scan with the factor's binding motif, no further support

Genes with the motif in their promoter (126):
Thhalv10000293m.g, Thhalv10000339m.g, Thhalv10000452m.g, Thhalv10000504m.g, Thhalv10000530m.g, Thhalv10000677m.g, Thhalv10001014m.g, Thhalv10001669m.g, Thhalv10002049m.g, Thhalv10002753m.g, Thhalv10002845m.g, Thhalv10003098m.g, Thhalv10003156m.g, Thhalv10003175m.g, Thhalv10003186m.g, Thhalv10003416m.g, Thhalv10003520m.g, Thhalv10004058m.g, Thhalv10004306m.g, Thhalv10004509m.g, Thhalv10004645m.g, Thhalv10004747m.g, Thhalv10005075m.g, Thhalv10005301m.g, Thhalv10005406m.g,
Thhalv10005540m.g, Thhalv10005692m.g, Thhalv10006013m.g, Thhalv10006029m.g, Thhalv10006367m.g, Thhalv10006487m.g, Thhalv10006688m.g, Thhalv10006697m.g, Thhalv10007304m.g, Thhalv10007447m.g, Thhalv10007947m.g, Thhalv10007959m.g, Thhalv10007967m.g, Thhalv10008088m.g, Thhalv10008210m.g, Thhalv10008409m.g, Thhalv10008440m.g, Thhalv10008483m.g, Thhalv10008588m.g, Thhalv10008609m.g, Thhalv10008881m.g, Thhalv10009446m.g, Thhalv10010070m.g, Thhalv10010714m.g, Thhalv10010926m.g,
Thhalv10011081m.g, Thhalv10011226m.g, Thhalv10011738m.g, Thhalv10012382m.g, Thhalv10012565m.g, Thhalv10012596m.g, Thhalv10012932m.g, Thhalv10013331m.g, Thhalv10013462m.g, Thhalv10013937m.g, Thhalv10014450m.g, Thhalv10015026m.g, Thhalv10015299m.g, Thhalv10015581m.g, Thhalv10015623m.g, Thhalv10015779m.g, Thhalv10015817m.g, Thhalv10016106m.g, Thhalv10016290m.g, Thhalv10016291m.g, Thhalv10016510m.g, Thhalv10016554m.g, Thhalv10016635m.g, Thhalv10017277m.g, Thhalv10017443m.g,
Thhalv10017447m.g, Thhalv10017510m.g, Thhalv10017817m.g, Thhalv10017836m.g, Thhalv10018182m.g, Thhalv10018280m.g, Thhalv10018341m.g, Thhalv10018726m.g, Thhalv10018941m.g, Thhalv10019731m.g, Thhalv10019955m.g, Thhalv10020032m.g, Thhalv10020222m.g, Thhalv10020507m.g, Thhalv10020646m.g, Thhalv10020959m.g, Thhalv10020962m.g, Thhalv10021542m.g, Thhalv10021937m.g, Thhalv10022838m.g, Thhalv10023045m.g, Thhalv10023152m.g, Thhalv10023232m.g, Thhalv10023309m.g, Thhalv10023760m.g,
Thhalv10023981m.g, Thhalv10024002m.g, Thhalv10024054m.g, Thhalv10024146m.g, Thhalv10024511m.g, Thhalv10024736m.g, Thhalv10024755m.g, Thhalv10024874m.g, Thhalv10025429m.g, Thhalv10026152m.g, Thhalv10026312m.g, Thhalv10026331m.g, Thhalv10027344m.g, Thhalv10027388m.g, Thhalv10027476m.g, Thhalv10027532m.g, Thhalv10027861m.g, Thhalv10027960m.g, Thhalv10028027m.g, Thhalv10028248m.g, Thhalv10028361m.g, Thhalv10028570m.g, Thhalv10028682m.g, Thhalv10028980m.g, Thhalv10028995m.g,
Thhalv10029423m.g
